Amino Acid Metabolism in Chelatococcus sambhunathii DSM 18167
Subsystem of EMBL GEMs Chelatococcus sambhunathii DSM 18167, a genome-scale metabolic model of Chelatococcus sambhunathii DSM 18167. It holds 3 reactions and 4 genes.
The model file names no subsystems; reactions are grouped by the subsystem or pathway that their identifiers have in BiGG, VMH, KEGG or MetaCyc, so a group may be only a fragment of its pathway.

- L-Aspartate 4-semialdehyde + H+ + NADPH + Putrescine -> H2O + NADP+ + Carboxyspermidine in the cytosol. Carboxyspermidine dehydrogenase (EC 1.5.1.43), encoded by WP_055458823.1.
- H+ + Carboxyspermidine -> CO2 + Spermidine in the cytosol. Carboxynorspermidine decarboxylase (EC 4.1.1.96), encoded by WP_072249459.1.
- N2-Acetyl-L-ornithine + L-Glutamate <-> N-Acetyl-L-glutamate + Ornithine in the cytosol. Ornithine transacetylase (EC 2.3.1.35), encoded by WP_055459480.1 or WP_055459555.1.

Genes: WP_072249459.1, WP_055458823.1, WP_055459480.1, WP_055459555.1